A KEGG organism pathway
Organism: Nomascus leucogenys (northern white-cheeked gibbon) (Eukaryotes > Animals > Mammals > Primates)
The steps and any description are KEGG's general ones. This genome's genes are matched to them by orthology.

[Interactions and regulation (reference wiring, genes placed by orthology)]
* ATP6V1A group (ATP6V1A, ATP6V1B1, ATP6V1B2, ATP6V1C2, ATP6V1C1, ATP6V1D, ATP6V1E1, ATP6V1E2, ATP6V1F, ATP6V1G2, ATP6V1G1, ATP6V1G3, ATP6V0E1, TCIRG1, ATP6V0A4, ATP6V0A2, ATP6V0A1, ATP6V0D2, ATP6V0D1, ATP6V1H, ATP6AP1, ATP6V0C, ATP6V0B, 100590961 [ATPeV0E], 101178102 [ATPeV0C]) activates H+ by phosphorylation.
* ERO1A activates PDIA4.
* GNAS/115830355 [GNAS] activates ADCY3/ADCY9.
* KCNQ1 activates Potassium cation by phosphorylation.
* KCNQ1 activates PRKACA/PRKACB/PRKACG, SLC12A2 and ADCY3/ADCY9 by phosphorylation via 3',5'-Cyclic AMP.
* PRKACA/PRKACB/PRKACG activates ADCY3/ADCY9 by phosphorylation via 3',5'-Cyclic AMP.
* PRKACA/PRKACB/PRKACG activates CFTR by phosphorylation.
* CFTR activates Cl- by phosphorylation.
* SLC12A2 activates Potassium cation, Sodium cation and Cl- by phosphorylation.
* SLC12A2 activates PRKACA/PRKACB/PRKACG and ADCY3/ADCY9 by phosphorylation via 3',5'-Cyclic AMP.
* PRKCA activates PLCG1/PLCG2 by phosphorylation via Diacylglycerol.
* PRKCA activates ACTG1/ACTB by phosphorylation.

[Genes]
* PLCG1 (100591458): 1-phosphatidylinositol 4,5-bisphosphate phosphodiesterase gamma-1 isoform X1 [K01116; EC 3.1.4.11]
* ATP6V1H (100587992): V-type proton ATPase subunit H isoform X1 [K02144]
* ATP6V1A (100591065): V-type proton ATPase catalytic subunit A [K02145; EC 7.1.2.2]
* ATP6V0D2 (100580060): V-type proton ATPase subunit d 2 [K02146]
* ATP6V0D1 (100583598): V-type proton ATPase subunit d 1 [K02146]
* ATP6V1B1 (100581139): V-type proton ATPase subunit B, kidney isoform [K02147]
* ATP6V1B2 (100589839): V-type proton ATPase subunit B, brain isoform [K02147]
* ATP6V1C2 (100592578): V-type proton ATPase subunit C 2 isoform X1 [K02148]
* ATP6V1C1 (100602458): V-type proton ATPase subunit C 1 [K02148]
* ATP6V1D (100587148): V-type proton ATPase subunit D [K02149]
* ATP6V1E1 (100593410): V-type proton ATPase subunit E 1 [K02150]
* ATP6V1E2 (100607588): V-type proton ATPase subunit E 2 [K02150]
* ATP6V1F (100595027): V-type proton ATPase subunit F isoform X1 [K02151]
* ATP6V1G2 (100581626): V-type proton ATPase subunit G 2 [K02152]
* ATP6V1G1 (100596071): V-type proton ATPase subunit G 1 [K02152]
* ATP6V1G3 (100605208): V-type proton ATPase subunit G 3 isoform X2 [K02152]
* 100590961: V-type proton ATPase subunit e 2 [K02153]
* ATP6V0E1 (100592479): V-type proton ATPase subunit e 1 [K02153]
* TCIRG1 (100583652): V-type proton ATPase 116 kDa subunit a isoform X1 [K02154]
* ATP6V0A4 (100598544): V-type proton ATPase 116 kDa subunit a [K02154]
* ATP6V0A2 (100598741): V-type proton ATPase 116 kDa subunit a isoform X1 [K02154]
* ATP6V0A1 (100603157): V-type proton ATPase 116 kDa subunit a isoform X1 [K02154]
* ATP6V0C (100581942): V-type proton ATPase 16 kDa proteolipid subunit [K02155]
* 101178102: V-type proton ATPase 16 kDa proteolipid subunit-like [K02155]
* PRKCA (100591651): protein kinase C alpha type isoform X1 [K02677; EC 2.7.11.13]
* ATP6V0B (100597955): V-type proton ATPase 21 kDa proteolipid subunit [K03661]
* ATP6AP1 (100593870): V-type proton ATPase subunit S1 [K03662]
* PRKACA (100579779): cAMP-dependent protein kinase catalytic subunit alpha [K04345; EC 2.7.11.11]
* PRKACB (100583577): cAMP-dependent protein kinase catalytic subunit beta isoform X8 [K04345; EC 2.7.11.11]
* PRKACG (100607741): LOW QUALITY PROTEIN: cAMP-dependent protein kinase catalytic subunit gamma [K04345; EC 2.7.11.11]
* GNAS (101176289): guanine nucleotide-binding protein G(s) subunit alpha isoform X7 [K04632]
* 115830355: neuroendocrine secretory protein 55 [K04632]
* KCNQ1 (100604736): potassium voltage-gated channel KQT-like subfamily member 1 [K04926]
* CFTR (100601480): cystic fibrosis transmembrane conductance regulator [K05031; EC 5.6.1.6]
* ACTG1 (100598167): actin, cytoplasmic 2 [K05692]
* ACTB (100598411): actin, cytoplasmic 1 [K05692]
* TJP1 (100589256): tight junction protein ZO-1 isoform X1 [K05701]
* PLCG2 (100604145): 1-phosphatidylinositol 4,5-bisphosphate phosphodiesterase gamma-2 [K05859; EC 3.1.4.11]
* 100579261: tight junction protein ZO-2 isoform X1 [K06098]
* SEC61G (100595891): protein transport protein SEC61 subunit gamma and related proteins [K07342]
* ARF1 (100607404): ADP-ribosylation factor 1 [K07937]
* ADCY3 (100586735): adenylate cyclase type 3 isoform X2 [K08043; EC 4.6.1.1]
* ADCY9 (100599484): adenylate cyclase type 9 isoform X1 [K08049; EC 4.6.1.1]
* SEC61B (100593538): protein transport protein SEC61 subunit beta [K09481]
* PDIA4 (100594844): protein disulfide-isomerase A4 isoform X1 [K09582; EC 5.3.4.1]
* KDELR3 (100585034): ER lumen protein retaining receptor [K10949]
* KDELR2 (100599090): ER lumen protein retaining receptor [K10949]
* KDELR1 (100602075): ER lumen protein retaining receptor [K10949]
* ERO1A (100583502): ERO1-like protein alpha [K10950; EC 1.8.4.-]
* SLC12A2 (100587696): solute carrier family 12 member 2 isoform X1 [K10951]
* SEC61A2 (100599187): protein transport protein SEC61 subunit alpha [K10956]
* SEC61A1 (100603743): protein transport protein SEC61 subunit alpha [K10956]

This pathway is Vibrio cholerae infection - Nomascus leucogenys (northern white-cheeked gibbon).
KEGG pathway nle05110
Class: Human Diseases > Infectious disease: bacterial

Cholera toxin (CTX) is one of the main virulence factors of Vibrio cholerae. Once secreted, CTX B-chain (CTXB) binds to ganglioside GM1 on the surface of the host's cells. After binding takes place, the entire CTX complex is carried from plasma membrane (PM) to endoplasmic reticulum (ER). In the ER, the A-chain (CTXA) is recognized by protein disulfide isomerase (PDI), unfolded, and delivered to the membrane where the membrane-associated ER-oxidase, Ero1, oxidizes PDI to release the CTXA into the protein-conducting channel, Sec61. CTXA is then retro-translocated to the cytosol and induces water and electrolyte secretion by increasing cAMP levels via adenylate cyclase (AC) to exert toxicity. Other than CTX, Vibrio cholerae generates several toxins that are perilous to eukaryotic cells. Zonula occludens toxin (ZOT) causes tight junction disruption through protein kinase C-dependent actin polymerization. RTX toxin (RtxA) causes actin depolymerization by covalently cross-linking actin monomers into dimers, trimers, and higher multimers. Vibrio cholerae cytolysin (VCC) is an important pore-forming toxin. The assembly of VCC anion channels in cells cause vacuolization and lysis.
